MapMan bin: Solute transport > carrier-mediated transport > MFS superfamily > molybdate anion transporter (MOT2)
Species: Brachypodium distachyon
Database: MapMan bin assignment (PLAZA 5.0)
Identifier: 24.2.2.15
Parent bin: Solute transport > carrier-mediated transport > MFS superfamily

Genes assigned to this bin (3):
- LOC100826699 (molybdate-anion transporter)
- LOC100836978 (molybdate-anion transporter)
- LOC100834420 (molybdate-anion transporter)
